MapMan bin: RNA processing > pre-mRNA splicing > spliceosome assembly and disassembly > RNA helicase activities > RNA helicase (Brr2)
Species: Vanilla planifolia
Database: MapMan bin assignment (PLAZA 5.0)
Identifier: 16.2.7.1.4
Parent bin: RNA processing > pre-mRNA splicing > spliceosome assembly and disassembly > RNA helicase activities

Genes assigned to this bin (4):
HPP92_009485, HPP92_009486, HPP92_009545, HPP92_014731
